Path2Models BMID000000141097: Steroid degradation
Organism: Haloarcula marismortui (strain ATCC 43049 / DSM 3752 / JCM 8966 / VKM B-1809)
2 reactions and 1 gene.
The model assigns no subsystems; reactions are grouped by the KEGG pathway of their KEGG reaction, so a group may be only a fragment of its pathway. Arrows are two-way because the pipeline did not curate directions.

reaction | equation | compartment | EC | gene rule | PMID
MNXR10128_i: dehydroepiandrosterone:NAD+ oxidoreductase | H(+) + NADH(2-) + 5-androstene-3,17-dione ⇌ dehydroepiandrosterone + NAD(+) | intracellular | 1.1.1.145, 1.1.1.51 | MetaCyc_GJDH_3458_MONOMER | -
MNXR3030_i: Testosterone:NADP+ 17-oxidoreductase | H(+) + androstenedione + NADPH ⇌ testosterone + NADP(+) | intracellular | 1.1.1.239, 1.1.1.51, 1.1.1.62, 1.1.1.63, 1.1.1.64 | MetaCyc_GJDH_3458_MONOMER | -